Pool reactions in Panthera pardus (part 2 of 2)
Subsystem of 9691 (GEMsforTrophicLevels), a genome-scale metabolic model of Panthera pardus. It holds 49 reactions and 19 genes.

33. HMR_0558
   0.0005 1-acylglycerol-3P-10,13,16,19-doco + 0.0005 1-acylglycerol-3P-10,13,16-docosa + 0.0005 1-acylglycerol-3P-10-heptade + 0.0005 1-acylglycerol-3P-11,14,17-eico + 0.0005 1-acylglycerol-3P-11,14-eicosa + 0.0005 1-acylglycerol-3P-11-docose + 0.0005 1-acylglycerol-3P-11-eico + 0.0005 1-acylglycerol-3P-12,15,18,21-tetra + 0.0005 1-acylglycerol-3P-13,16,19-doco + 0.0005 1-acylglycerol-3P-13,16-docosa + 0.0005 1-acylglycerol-3P-13-docose + 0.0005 1-acylglycerol-3P-13-eicose + 0.0005 1-acylglycerol-3P-13-octade + 0.0005 1-acylglycerol-3P-15-tetra + 0.0931 1-acylglycerol-3P-4,7,10,13,16,19-doco + 0.0055 1-acylglycerol-3P-4,7,10,13,16-docosa + 0.0286 1-acylglycerol-3P-5,8,11,14,17-eico + 0.0005 1-acylglycerol-3P-5,8,11-eico + 0.0005 1-acylglycerol-3P-5-tetrade + 0.0005 1-acylglycerol-3P-6,9,12,15,18,21-tetra + 0.0005 1-acylglycerol-3P-6,9,12,15,18-tetraco + 0.0025 1-acylglycerol-3P-6,9,12,15-octa + 0.0005 1-acylglycerol-3P-6,9-octa + 0.0329 1-acylglycerol-3P-7,10,13,16,19-docosa + 0.0043 1-acylglycerol-3P-7,10,13,16-docosa + 0.0058 1-acylglycerol-3P-7-hexade + 0.0005 1-acylglycerol-3P-7-octade + 0.0005 1-acylglycerol-3P-7-tetrade + 0.0174 1-acylglycerol-3P-8,11,14,17-eico + 0.0005 1-acylglycerol-3P-8,11-eico + 0.0005 1-acylglycerol-3P-9,12,15,18,21-tetra + 0.0005 1-acylglycerol-3P-9,12,15,18-tetraco + 0.0005 1-acylglycerol-3P-9-eicose + 0.0005 1-acylglycerol-3P-9-heptade + 0.0005 1-acylglycerol-3P-9-octade + 0.0005 1-acylglycerol-3P-9-tetrade + 0.2005 1-acylglycerol-3P-arach + 0.0131 1-acylglycerol-3P-cis-vac + 0.0089 1-acylglycerol-3P-dihomo-gamma + 0.0005 1-acylglycerol-3P-docosa + 0.0005 1-acylglycerol-3P-eico + 0.0011 1-acylglycerol-3P-gamma-lin + 0.0005 1-acylglycerol-3P-heneico + 0.0005 1-acylglycerol-3P-heptade + 0.0005 1-acylglycerol-3P-hexacosa + 0.0005 1-acylglycerol-3P-hexecose + 0.0005 1-acylglycerol-3P-laur + 0.0177 1-acylglycerol-3P-lin + 0.0035 1-acylglycerol-3P-linolen + 0.0055 1-acylglycerol-3P-myrist + 0.0005 1-acylglycerol-3P-nanode + 0.0323 1-acylglycerol-3P-ol + 0.0337 1-acylglycerol-3P-palm + 0.0005 1-acylglycerol-3P-palmn + 0.0005 1-acylglycerol-3P-pentade + 0.4731 1-acylglycerol-3P-stea + 0.0005 1-acylglycerol-3P-tetraco + 0.0005 1-acylglycerol-3P-trico + 0.0005 1-acylglycerol-3P-tridec -> 1-acylglycerol-3P-LD-PS pool (liver tissue)  (cytosol)
   Evidence: PMID 16137926

34. HMR_0559
   0.0005 1-acylglycerol-3P-10,13,16,19-doco + 0.0005 1-acylglycerol-3P-10,13,16-docosa + 0.0005 1-acylglycerol-3P-10-heptade + 0.0005 1-acylglycerol-3P-11,14,17-eico + 0.0005 1-acylglycerol-3P-11,14-eicosa + 0.0005 1-acylglycerol-3P-11-docose + 0.0005 1-acylglycerol-3P-11-eico + 0.0005 1-acylglycerol-3P-12,15,18,21-tetra + 0.0005 1-acylglycerol-3P-13,16,19-doco + 0.0005 1-acylglycerol-3P-13,16-docosa + 0.0005 1-acylglycerol-3P-13-docose + 0.0005 1-acylglycerol-3P-13-eicose + 0.0005 1-acylglycerol-3P-13-octade + 0.0005 1-acylglycerol-3P-15-tetra + 0.0269 1-acylglycerol-3P-4,7,10,13,16,19-doco + 0.0124 1-acylglycerol-3P-4,7,10,13,16-docosa + 0.0043 1-acylglycerol-3P-5,8,11,14,17-eico + 0.0005 1-acylglycerol-3P-5,8,11-eico + 0.0005 1-acylglycerol-3P-5-tetrade + 0.0005 1-acylglycerol-3P-6,9,12,15,18,21-tetra + 0.0005 1-acylglycerol-3P-6,9,12,15,18-tetraco + 0.0027 1-acylglycerol-3P-6,9,12,15-octa + 0.0005 1-acylglycerol-3P-6,9-octa + 0.0101 1-acylglycerol-3P-7,10,13,16,19-docosa + 0.0031 1-acylglycerol-3P-7,10,13,16-docosa + 0.0053 1-acylglycerol-3P-7-hexade + 0.0005 1-acylglycerol-3P-7-octade + 0.0005 1-acylglycerol-3P-7-tetrade + 0.0179 1-acylglycerol-3P-8,11,14,17-eico + 0.0005 1-acylglycerol-3P-8,11-eico + 0.0005 1-acylglycerol-3P-9,12,15,18,21-tetra + 0.0005 1-acylglycerol-3P-9,12,15,18-tetraco + 0.0005 1-acylglycerol-3P-9-eicose + 0.0005 1-acylglycerol-3P-9-heptade + 0.0005 1-acylglycerol-3P-9-octade + 0.0005 1-acylglycerol-3P-9-tetrade + 0.2118 1-acylglycerol-3P-arach + 0.0266 1-acylglycerol-3P-cis-vac + 0.0228 1-acylglycerol-3P-dihomo-gamma + 0.0005 1-acylglycerol-3P-docosa + 0.0005 1-acylglycerol-3P-eico + 0.0012 1-acylglycerol-3P-gamma-lin + 0.0005 1-acylglycerol-3P-heneico + 0.0005 1-acylglycerol-3P-heptade + 0.0005 1-acylglycerol-3P-hexacosa + 0.0005 1-acylglycerol-3P-hexecose + 0.0005 1-acylglycerol-3P-laur + 0.0678 1-acylglycerol-3P-lin + 0.0019 1-acylglycerol-3P-linolen + 0.0056 1-acylglycerol-3P-myrist + 0.0005 1-acylglycerol-3P-nanode + 0.136 1-acylglycerol-3P-ol + 0.0678 1-acylglycerol-3P-palm + 0.0005 1-acylglycerol-3P-palmn + 0.0005 1-acylglycerol-3P-pentade + 0.3553 1-acylglycerol-3P-stea + 0.0005 1-acylglycerol-3P-tetraco + 0.0005 1-acylglycerol-3P-trico + 0.0005 1-acylglycerol-3P-tridec -> 1-acylglycerol-3P-LD-PI pool (liver tissue)  (cytosol)
   Evidence: PMID 16137927

35. HMR_0560
   0.002 1-acylglycerol-3P-10,13,16,19-doco + 0.002 1-acylglycerol-3P-10,13,16-docosa + 0.002 1-acylglycerol-3P-10-heptade + 0.002 1-acylglycerol-3P-11,14,17-eico + 0.002 1-acylglycerol-3P-11,14-eicosa + 0.002 1-acylglycerol-3P-11-docose + 0.002 1-acylglycerol-3P-11-eico + 0.002 1-acylglycerol-3P-12,15,18,21-tetra + 0.002 1-acylglycerol-3P-13,16,19-doco + 0.002 1-acylglycerol-3P-13,16-docosa + 0.002 1-acylglycerol-3P-13-docose + 0.002 1-acylglycerol-3P-13-eicose + 0.002 1-acylglycerol-3P-13-octade + 0.002 1-acylglycerol-3P-15-tetra + 0.003 1-acylglycerol-3P-4,7,10,13,16,19-doco + 0.002 1-acylglycerol-3P-4,7,10,13,16-docosa + 0.0068 1-acylglycerol-3P-5,8,11,14,17-eico + 0.002 1-acylglycerol-3P-5,8,11-eico + 0.002 1-acylglycerol-3P-5-tetrade + 0.002 1-acylglycerol-3P-6,9,12,15,18,21-tetra + 0.002 1-acylglycerol-3P-6,9,12,15,18-tetraco + 0.002 1-acylglycerol-3P-6,9,12,15-octa + 0.002 1-acylglycerol-3P-6,9-octa + 0.002 1-acylglycerol-3P-7,10,13,16,19-docosa + 0.002 1-acylglycerol-3P-7,10,13,16-docosa + 0.0358 1-acylglycerol-3P-7-hexade + 0.002 1-acylglycerol-3P-7-octade + 0.002 1-acylglycerol-3P-7-tetrade + 0.002 1-acylglycerol-3P-8,11,14,17-eico + 0.002 1-acylglycerol-3P-8,11-eico + 0.002 1-acylglycerol-3P-9,12,15,18,21-tetra + 0.002 1-acylglycerol-3P-9,12,15,18-tetraco + 0.002 1-acylglycerol-3P-9-eicose + 0.002 1-acylglycerol-3P-9-heptade + 0.002 1-acylglycerol-3P-9-octade + 0.002 1-acylglycerol-3P-9-tetrade + 0.0136 1-acylglycerol-3P-arach + 0.0453 1-acylglycerol-3P-cis-vac + 0.002 1-acylglycerol-3P-dihomo-gamma + 0.002 1-acylglycerol-3P-docosa + 0.002 1-acylglycerol-3P-eico + 0.002 1-acylglycerol-3P-gamma-lin + 0.002 1-acylglycerol-3P-heneico + 0.002 1-acylglycerol-3P-heptade + 0.002 1-acylglycerol-3P-hexacosa + 0.002 1-acylglycerol-3P-hexecose + 0.002 1-acylglycerol-3P-laur + 0.025 1-acylglycerol-3P-lin + 0.0075 1-acylglycerol-3P-linolen + 0.011 1-acylglycerol-3P-myrist + 0.002 1-acylglycerol-3P-nanode + 0.061 1-acylglycerol-3P-ol + 0.557 1-acylglycerol-3P-palm + 0.002 1-acylglycerol-3P-palmn + 0.002 1-acylglycerol-3P-pentade + 0.138 1-acylglycerol-3P-stea + 0.002 1-acylglycerol-3P-tetraco + 0.002 1-acylglycerol-3P-trico + 0.002 1-acylglycerol-3P-tridec -> 1-acylglycerol-3P-LD-SM pool (liver tissue)  (cytosol)
   Evidence: PMID 16137928

36. HMR_0561
   0.0001 1-acylglycerol-3P-10,13,16,19-doco + 0.0001 1-acylglycerol-3P-10,13,16-docosa + 0.0001 1-acylglycerol-3P-10-heptade + 0.0001 1-acylglycerol-3P-11,14,17-eico + 0.0001 1-acylglycerol-3P-11,14-eicosa + 0.0001 1-acylglycerol-3P-11-docose + 0.0001 1-acylglycerol-3P-11-eico + 0.0001 1-acylglycerol-3P-12,15,18,21-tetra + 0.0001 1-acylglycerol-3P-13,16,19-doco + 0.0001 1-acylglycerol-3P-13,16-docosa + 0.0001 1-acylglycerol-3P-13-docose + 0.0001 1-acylglycerol-3P-13-eicose + 0.0001 1-acylglycerol-3P-13-octade + 0.0001 1-acylglycerol-3P-15-tetra + 0.0081 1-acylglycerol-3P-4,7,10,13,16,19-doco + 0.0016 1-acylglycerol-3P-4,7,10,13,16-docosa + 0.0003 1-acylglycerol-3P-5,8,11,14,17-eico + 0.0001 1-acylglycerol-3P-5,8,11-eico + 0.0001 1-acylglycerol-3P-5-tetrade + 0.0001 1-acylglycerol-3P-6,9,12,15,18,21-tetra + 0.0001 1-acylglycerol-3P-6,9,12,15,18-tetraco + 0.0025 1-acylglycerol-3P-6,9,12,15-octa + 0.0001 1-acylglycerol-3P-6,9-octa + 0.0018 1-acylglycerol-3P-7,10,13,16,19-docosa + 0.0032 1-acylglycerol-3P-7,10,13,16-docosa + 0.0229 1-acylglycerol-3P-7-hexade + 0.0001 1-acylglycerol-3P-7-octade + 0.0001 1-acylglycerol-3P-7-tetrade + 0.0001 1-acylglycerol-3P-8,11,14,17-eico + 0.0001 1-acylglycerol-3P-8,11-eico + 0.0001 1-acylglycerol-3P-9,12,15,18,21-tetra + 0.0001 1-acylglycerol-3P-9,12,15,18-tetraco + 0.0001 1-acylglycerol-3P-9-eicose + 0.0001 1-acylglycerol-3P-9-heptade + 0.0001 1-acylglycerol-3P-9-octade + 0.0001 1-acylglycerol-3P-9-tetrade + 0.0521 1-acylglycerol-3P-arach + 0.0217 1-acylglycerol-3P-cis-vac + 0.0023 1-acylglycerol-3P-dihomo-gamma + 0.0001 1-acylglycerol-3P-docosa + 0.0001 1-acylglycerol-3P-eico + 0.003 1-acylglycerol-3P-gamma-lin + 0.0001 1-acylglycerol-3P-heneico + 0.0001 1-acylglycerol-3P-heptade + 0.0001 1-acylglycerol-3P-hexacosa + 0.0001 1-acylglycerol-3P-hexecose + 0.0001 1-acylglycerol-3P-laur + 0.281 1-acylglycerol-3P-lin + 0.0119 1-acylglycerol-3P-linolen + 0.0024 1-acylglycerol-3P-myrist + 0.0001 1-acylglycerol-3P-nanode + 0.4226 1-acylglycerol-3P-ol + 0.12 1-acylglycerol-3P-palm + 0.0001 1-acylglycerol-3P-palmn + 0.0001 1-acylglycerol-3P-pentade + 0.0384 1-acylglycerol-3P-stea + 0.0001 1-acylglycerol-3P-tetraco + 0.0001 1-acylglycerol-3P-trico + 0.0001 1-acylglycerol-3P-tridec -> 1-acylglycerol-3P-bile-PC pool  (cytosol)
   Evidence: PMID 3111757

37. acyl-CoA pool formation and breakdown
   acyl-CoA pool <-> 0.0004 (10Z)-heptadecenoyl-CoA + 0.0004 (11Z)-docosenoyl-CoA + 0.0004 (11Z)-eicosenoyl-CoA + 0.0004 (11Z,14Z)-eicosadienoyl-CoA + 0.0004 (11Z,14Z,17Z)-eicosatrienoyl-CoA + 0.0004 (13Z)-docosenoyl-CoA + 0.0004 (13Z)-eicosenoyl-CoA + 0.0004 (13Z)-octadecenoyl-CoA + 0.0004 (13Z,16Z)-docosadienoyl-CoA + 0.0004 (15Z)-tetracosenoyl-CoA + 0.0038 (4Z,7Z,10Z,13Z,16Z)-docosapentaenoyl-CoA + 0.0278 (4Z,7Z,10Z,13Z,16Z,19Z)-docosahexaenoyl-CoA + 0.0004 (5Z,8Z,11Z)-eicosatrienoyl-CoA + 0.0116 (5Z,8Z,11Z,14Z,17Z)-eicosapentaenoyl-CoA + 0.0004 (6Z,9Z)-octadecadienoyl-CoA + 0.0025 (6Z,9Z,12Z,15Z)-octadecatetraenoyl-CoA + 0.0004 (6Z,9Z,12Z,15Z,18Z)-tetracosapentaenoyl-CoA + 0.0004 (6Z,9Z,12Z,15Z,18Z,21Z)-tetracosahexaenoyl-CoA + 0.0004 (7Z)-octadecenoyl-CoA + 0.0004 (7Z)-tetradecenoyl-CoA + 0.0014 (7Z,10Z,13Z,16Z)-docosatetraenoyl-CoA + 0.0059 (7Z,10Z,13Z,16Z,19Z)-docosapentaenoyl-CoA + 0.0004 (8Z,11Z)-eicosadienoyl-CoA + 0.0115 (8Z,11Z,14Z,17Z)-eicosatetraenoyl-CoA + 0.0004 (9E)-octadecenoyl-CoA + 0.0004 (9E)-tetradecenoyl-CoA + 0.0004 (9Z,12Z,15Z,18Z)-tetracosatetraenoyl-CoA + 0.0004 (9Z,12Z,15Z,18Z,21Z)-tetracosapentaenoyl-CoA + 0.0004 10,13,16,19-docosatetraenoyl-CoA + 0.0004 10,13,16-docosatrienoyl-CoA + 0.0004 12,15,18,21-tetracosatetraenoyl-CoA + 0.0004 13,16,19-docosatrienoyl-CoA + 0.0004 5-tetradecenoyl-CoA + 0.0004 7-hexadecenoyl-CoA + 0.0004 9-eicosenoyl-CoA + 0.0004 9-heptadecenoyl-CoA + 0.1083 arachidonyl-CoA + 0.025 cis-vaccenoyl-CoA + 0.0215 dihomo-gamma-linolenoyl-CoA + 0.0004 docosanoyl-CoA + 0.0004 eicosanoyl-CoA + 0.0029 gamma-linolenoyl-CoA + 0.0004 heneicosanoyl-CoA + 0.0004 heptadecanoyl-CoA + 0.0004 hexacosanoyl-CoA + 0.0004 hexacosenoyl-CoA + 0.0004 lauroyl-CoA + 0.0084 linolenoyl-CoA + 0.1915 linoleoyl-CoA + 0.0133 myristoyl-CoA + 0.0004 nonadecanoyl-CoA + 0.1545 oleoyl-CoA + 0.0219 palmitoleoyl-CoA + 0.222 palmitoyl-CoA + 0.0004 pentadecanoyl-CoA + 0.1498 stearoyl-CoA + 0.0004 tetracosanoyl-CoA + 0.0004 tricosanoyl-CoA + 0.0004 tridecanoyl-CoA  (cytosol)

38. HMR_0545
   0.0001 (10Z)-heptadecenoyl-CoA + 0.0001 (11Z)-docosenoyl-CoA + 0.0001 (11Z)-eicosenoyl-CoA + 0.0001 (11Z,14Z)-eicosadienoyl-CoA + 0.0001 (11Z,14Z,17Z)-eicosatrienoyl-CoA + 0.0001 (13Z)-docosenoyl-CoA + 0.0001 (13Z)-eicosenoyl-CoA + 0.0001 (13Z)-octadecenoyl-CoA + 0.0001 (13Z,16Z)-docosadienoyl-CoA + 0.0001 (15Z)-tetracosenoyl-CoA + 0.0008 (4Z,7Z,10Z,13Z,16Z)-docosapentaenoyl-CoA + 0.0268 (4Z,7Z,10Z,13Z,16Z,19Z)-docosahexaenoyl-CoA + 0.0001 (5Z,8Z,11Z)-eicosatrienoyl-CoA + 0.0068 (5Z,8Z,11Z,14Z,17Z)-eicosapentaenoyl-CoA + 0.0001 (6Z,9Z)-octadecadienoyl-CoA + 0.0024 (6Z,9Z,12Z,15Z)-octadecatetraenoyl-CoA + 0.0001 (6Z,9Z,12Z,15Z,18Z)-tetracosapentaenoyl-CoA + 0.0001 (6Z,9Z,12Z,15Z,18Z,21Z)-tetracosahexaenoyl-CoA + 0.0001 (7Z)-octadecenoyl-CoA + 0.0001 (7Z)-tetradecenoyl-CoA + 0.0008 (7Z,10Z,13Z,16Z)-docosatetraenoyl-CoA + 0.0053 (7Z,10Z,13Z,16Z,19Z)-docosapentaenoyl-CoA + 0.0001 (8Z,11Z)-eicosadienoyl-CoA + 0.0001 (8Z,11Z,14Z,17Z)-eicosatetraenoyl-CoA + 0.0001 (9E)-octadecenoyl-CoA + 0.0001 (9E)-tetradecenoyl-CoA + 0.0001 (9Z,12Z,15Z,18Z)-tetracosatetraenoyl-CoA + 0.0001 (9Z,12Z,15Z,18Z,21Z)-tetracosapentaenoyl-CoA + 0.0001 10,13,16,19-docosatetraenoyl-CoA + 0.0001 10,13,16-docosatrienoyl-CoA + 0.0001 12,15,18,21-tetracosatetraenoyl-CoA + 0.0001 13,16,19-docosatrienoyl-CoA + 0.0001 5-tetradecenoyl-CoA + 0.0288 7-hexadecenoyl-CoA + 0.0001 9-eicosenoyl-CoA + 0.0001 9-heptadecenoyl-CoA + 0.0544 arachidonyl-CoA + 0.0241 cis-vaccenoyl-CoA + 0.0091 dihomo-gamma-linolenoyl-CoA + 0.0001 docosanoyl-CoA + 0.0001 eicosanoyl-CoA + 0.0048 gamma-linolenoyl-CoA + 0.0001 heneicosanoyl-CoA + 0.0001 heptadecanoyl-CoA + 0.0001 hexacosanoyl-CoA + 0.0001 hexacosenoyl-CoA + 0.0001 lauroyl-CoA + 0.0031 linolenoyl-CoA + 0.16 linoleoyl-CoA + 0.0174 myristoyl-CoA + 0.0001 nonadecanoyl-CoA + 0.2632 oleoyl-CoA + 0.0001 palmitoleoyl-CoA + 0.27 palmitoyl-CoA + 0.0001 pentadecanoyl-CoA + 0.118 stearoyl-CoA + 0.0001 tetracosanoyl-CoA + 0.0001 tricosanoyl-CoA + 0.0001 tridecanoyl-CoA -> acyl-CoA-CL pool (liver tissue)  (cytosol)
   Evidence: PMID 1550861

39. HMR_0546
   0.0001 (10Z)-heptadecenoyl-CoA + 0.0001 (11Z)-docosenoyl-CoA + 0.0001 (11Z)-eicosenoyl-CoA + 0.0001 (11Z,14Z)-eicosadienoyl-CoA + 0.0001 (11Z,14Z,17Z)-eicosatrienoyl-CoA + 0.0001 (13Z)-docosenoyl-CoA + 0.0001 (13Z)-eicosenoyl-CoA + 0.0001 (13Z)-octadecenoyl-CoA + 0.0001 (13Z,16Z)-docosadienoyl-CoA + 0.0001 (15Z)-tetracosenoyl-CoA + 0.0016 (4Z,7Z,10Z,13Z,16Z)-docosapentaenoyl-CoA + 0.0081 (4Z,7Z,10Z,13Z,16Z,19Z)-docosahexaenoyl-CoA + 0.0001 (5Z,8Z,11Z)-eicosatrienoyl-CoA + 0.0003 (5Z,8Z,11Z,14Z,17Z)-eicosapentaenoyl-CoA + 0.0001 (6Z,9Z)-octadecadienoyl-CoA + 0.0025 (6Z,9Z,12Z,15Z)-octadecatetraenoyl-CoA + 0.0001 (6Z,9Z,12Z,15Z,18Z)-tetracosapentaenoyl-CoA + 0.0001 (6Z,9Z,12Z,15Z,18Z,21Z)-tetracosahexaenoyl-CoA + 0.0001 (7Z)-octadecenoyl-CoA + 0.0001 (7Z)-tetradecenoyl-CoA + 0.0032 (7Z,10Z,13Z,16Z)-docosatetraenoyl-CoA + 0.0018 (7Z,10Z,13Z,16Z,19Z)-docosapentaenoyl-CoA + 0.0001 (8Z,11Z)-eicosadienoyl-CoA + 0.0001 (8Z,11Z,14Z,17Z)-eicosatetraenoyl-CoA + 0.0001 (9E)-octadecenoyl-CoA + 0.0001 (9E)-tetradecenoyl-CoA + 0.0001 (9Z,12Z,15Z,18Z)-tetracosatetraenoyl-CoA + 0.0001 (9Z,12Z,15Z,18Z,21Z)-tetracosapentaenoyl-CoA + 0.0001 10,13,16,19-docosatetraenoyl-CoA + 0.0001 10,13,16-docosatrienoyl-CoA + 0.0001 12,15,18,21-tetracosatetraenoyl-CoA + 0.0001 13,16,19-docosatrienoyl-CoA + 0.0001 5-tetradecenoyl-CoA + 0.0229 7-hexadecenoyl-CoA + 0.0001 9-eicosenoyl-CoA + 0.0001 9-heptadecenoyl-CoA + 0.0521 arachidonyl-CoA + 0.0217 cis-vaccenoyl-CoA + 0.0023 dihomo-gamma-linolenoyl-CoA + 0.0001 docosanoyl-CoA + 0.0001 eicosanoyl-CoA + 0.003 gamma-linolenoyl-CoA + 0.0001 heneicosanoyl-CoA + 0.0001 heptadecanoyl-CoA + 0.0001 hexacosanoyl-CoA + 0.0001 hexacosenoyl-CoA + 0.0001 lauroyl-CoA + 0.0119 linolenoyl-CoA + 0.281 linoleoyl-CoA + 0.0024 myristoyl-CoA + 0.0001 nonadecanoyl-CoA + 0.4226 oleoyl-CoA + 0.0001 palmitoleoyl-CoA + 0.12 palmitoyl-CoA + 0.0001 pentadecanoyl-CoA + 0.0384 stearoyl-CoA + 0.0001 tetracosanoyl-CoA + 0.0001 tricosanoyl-CoA + 0.0001 tridecanoyl-CoA -> acyl-CoA-LD-TG2 pool (liver tissue)  (cytosol)
   Evidence: PMID 16137923

40. HMR_0547
   0.0001 (10Z)-heptadecenoyl-CoA + 0.0001 (11Z)-docosenoyl-CoA + 0.0001 (11Z)-eicosenoyl-CoA + 0.0001 (11Z,14Z)-eicosadienoyl-CoA + 0.0001 (11Z,14Z,17Z)-eicosatrienoyl-CoA + 0.0001 (13Z)-docosenoyl-CoA + 0.0001 (13Z)-eicosenoyl-CoA + 0.0001 (13Z)-octadecenoyl-CoA + 0.0001 (13Z,16Z)-docosadienoyl-CoA + 0.0001 (15Z)-tetracosenoyl-CoA + 0.0011 (4Z,7Z,10Z,13Z,16Z)-docosapentaenoyl-CoA + 0.0221 (4Z,7Z,10Z,13Z,16Z,19Z)-docosahexaenoyl-CoA + 0.0001 (5Z,8Z,11Z)-eicosatrienoyl-CoA + 0.0035 (5Z,8Z,11Z,14Z,17Z)-eicosapentaenoyl-CoA + 0.0001 (6Z,9Z)-octadecadienoyl-CoA + 0.0026 (6Z,9Z,12Z,15Z)-octadecatetraenoyl-CoA + 0.0001 (6Z,9Z,12Z,15Z,18Z)-tetracosapentaenoyl-CoA + 0.0001 (6Z,9Z,12Z,15Z,18Z,21Z)-tetracosahexaenoyl-CoA + 0.0001 (7Z)-octadecenoyl-CoA + 0.0001 (7Z)-tetradecenoyl-CoA + 0.0022 (7Z,10Z,13Z,16Z)-docosatetraenoyl-CoA + 0.0038 (7Z,10Z,13Z,16Z,19Z)-docosapentaenoyl-CoA + 0.0001 (8Z,11Z)-eicosadienoyl-CoA + 0.0001 (8Z,11Z,14Z,17Z)-eicosatetraenoyl-CoA + 0.0001 (9E)-octadecenoyl-CoA + 0.0001 (9E)-tetradecenoyl-CoA + 0.0001 (9Z,12Z,15Z,18Z)-tetracosatetraenoyl-CoA + 0.0001 (9Z,12Z,15Z,18Z,21Z)-tetracosapentaenoyl-CoA + 0.0001 10,13,16,19-docosatetraenoyl-CoA + 0.0001 10,13,16-docosatrienoyl-CoA + 0.0001 12,15,18,21-tetracosatetraenoyl-CoA + 0.0001 13,16,19-docosatrienoyl-CoA + 0.0001 5-tetradecenoyl-CoA + 0.014 7-hexadecenoyl-CoA + 0.0001 9-eicosenoyl-CoA + 0.0001 9-heptadecenoyl-CoA + 0.0264 arachidonyl-CoA + 0.0194 cis-vaccenoyl-CoA + 0.0141 dihomo-gamma-linolenoyl-CoA + 0.0001 docosanoyl-CoA + 0.0001 eicosanoyl-CoA + 0.0081 gamma-linolenoyl-CoA + 0.0001 heneicosanoyl-CoA + 0.0001 heptadecanoyl-CoA + 0.0001 hexacosanoyl-CoA + 0.0001 hexacosenoyl-CoA + 0.0001 lauroyl-CoA + 0.0023 linolenoyl-CoA + 0.278 linoleoyl-CoA + 0.003 myristoyl-CoA + 0.0001 nonadecanoyl-CoA + 0.4519 oleoyl-CoA + 0.0001 palmitoleoyl-CoA + 0.0849 palmitoyl-CoA + 0.0001 pentadecanoyl-CoA + 0.0584 stearoyl-CoA + 0.0001 tetracosanoyl-CoA + 0.0001 tricosanoyl-CoA + 0.0001 tridecanoyl-CoA -> acyl-CoA-LD-TG3 pool (liver tissue)  (cytosol)
   Evidence: PMID 16137924

41. HMR_0548
   0.0005 (10Z)-heptadecenoyl-CoA + 0.0005 (11Z)-docosenoyl-CoA + 0.0005 (11Z)-eicosenoyl-CoA + 0.0005 (11Z,14Z)-eicosadienoyl-CoA + 0.0005 (11Z,14Z,17Z)-eicosatrienoyl-CoA + 0.0005 (13Z)-docosenoyl-CoA + 0.0005 (13Z)-eicosenoyl-CoA + 0.0005 (13Z)-octadecenoyl-CoA + 0.0005 (13Z,16Z)-docosadienoyl-CoA + 0.0005 (15Z)-tetracosenoyl-CoA + 0.0039 (4Z,7Z,10Z,13Z,16Z)-docosapentaenoyl-CoA + 0.0252 (4Z,7Z,10Z,13Z,16Z,19Z)-docosahexaenoyl-CoA + 0.0005 (5Z,8Z,11Z)-eicosatrienoyl-CoA + 0.0109 (5Z,8Z,11Z,14Z,17Z)-eicosapentaenoyl-CoA + 0.0005 (6Z,9Z)-octadecadienoyl-CoA + 0.0026 (6Z,9Z,12Z,15Z)-octadecatetraenoyl-CoA + 0.0005 (6Z,9Z,12Z,15Z,18Z)-tetracosapentaenoyl-CoA + 0.0005 (6Z,9Z,12Z,15Z,18Z,21Z)-tetracosahexaenoyl-CoA + 0.0005 (7Z)-octadecenoyl-CoA + 0.0005 (7Z)-tetradecenoyl-CoA + 0.0011 (7Z,10Z,13Z,16Z)-docosatetraenoyl-CoA + 0.0056 (7Z,10Z,13Z,16Z,19Z)-docosapentaenoyl-CoA + 0.0005 (8Z,11Z)-eicosadienoyl-CoA + 0.0178 (8Z,11Z,14Z,17Z)-eicosatetraenoyl-CoA + 0.0005 (9E)-octadecenoyl-CoA + 0.0005 (9E)-tetradecenoyl-CoA + 0.0005 (9Z,12Z,15Z,18Z)-tetracosatetraenoyl-CoA + 0.0005 (9Z,12Z,15Z,18Z,21Z)-tetracosapentaenoyl-CoA + 0.0005 10,13,16,19-docosatetraenoyl-CoA + 0.0005 10,13,16-docosatrienoyl-CoA + 0.0005 12,15,18,21-tetracosatetraenoyl-CoA + 0.0005 13,16,19-docosatrienoyl-CoA + 0.0005 5-tetradecenoyl-CoA + 0.0105 7-hexadecenoyl-CoA + 0.0005 9-eicosenoyl-CoA + 0.0005 9-heptadecenoyl-CoA + 0.0709 arachidonyl-CoA + 0.0271 cis-vaccenoyl-CoA + 0.0228 dihomo-gamma-linolenoyl-CoA + 0.0005 docosanoyl-CoA + 0.0005 eicosanoyl-CoA + 0.0036 gamma-linolenoyl-CoA + 0.0005 heneicosanoyl-CoA + 0.0005 heptadecanoyl-CoA + 0.0005 hexacosanoyl-CoA + 0.0005 hexacosenoyl-CoA + 0.0005 lauroyl-CoA + 0.0047 linolenoyl-CoA + 0.2479 linoleoyl-CoA + 0.0054 myristoyl-CoA + 0.0005 nonadecanoyl-CoA + 0.1143 oleoyl-CoA + 0.0005 palmitoleoyl-CoA + 0.2781 palmitoyl-CoA + 0.0005 pentadecanoyl-CoA + 0.1271 stearoyl-CoA + 0.0005 tetracosanoyl-CoA + 0.0005 tricosanoyl-CoA + 0.0005 tridecanoyl-CoA -> acyl-CoA-LD-PC pool (liver tissue)  (cytosol)
   Evidence: PMID 16137925

42. HMR_0549
   0.0005 (10Z)-heptadecenoyl-CoA + 0.0005 (11Z)-docosenoyl-CoA + 0.0005 (11Z)-eicosenoyl-CoA + 0.0005 (11Z,14Z)-eicosadienoyl-CoA + 0.0005 (11Z,14Z,17Z)-eicosatrienoyl-CoA + 0.0005 (13Z)-docosenoyl-CoA + 0.0005 (13Z)-eicosenoyl-CoA + 0.0005 (13Z)-octadecenoyl-CoA + 0.0005 (13Z,16Z)-docosadienoyl-CoA + 0.0005 (15Z)-tetracosenoyl-CoA + 0.0052 (4Z,7Z,10Z,13Z,16Z)-docosapentaenoyl-CoA + 0.0459 (4Z,7Z,10Z,13Z,16Z,19Z)-docosahexaenoyl-CoA + 0.0005 (5Z,8Z,11Z)-eicosatrienoyl-CoA + 0.0221 (5Z,8Z,11Z,14Z,17Z)-eicosapentaenoyl-CoA + 0.0005 (6Z,9Z)-octadecadienoyl-CoA + 0.0025 (6Z,9Z,12Z,15Z)-octadecatetraenoyl-CoA + 0.0005 (6Z,9Z,12Z,15Z,18Z)-tetracosapentaenoyl-CoA + 0.0005 (6Z,9Z,12Z,15Z,18Z,21Z)-tetracosahexaenoyl-CoA + 0.0005 (7Z)-octadecenoyl-CoA + 0.0005 (7Z)-tetradecenoyl-CoA + 0.0007 (7Z,10Z,13Z,16Z)-docosatetraenoyl-CoA + 0.0067 (7Z,10Z,13Z,16Z,19Z)-docosapentaenoyl-CoA + 0.0005 (8Z,11Z)-eicosadienoyl-CoA + 0.0163 (8Z,11Z,14Z,17Z)-eicosatetraenoyl-CoA + 0.0005 (9E)-octadecenoyl-CoA + 0.0005 (9E)-tetradecenoyl-CoA + 0.0005 (9Z,12Z,15Z,18Z)-tetracosatetraenoyl-CoA + 0.0005 (9Z,12Z,15Z,18Z,21Z)-tetracosapentaenoyl-CoA + 0.0005 10,13,16,19-docosatetraenoyl-CoA + 0.0005 10,13,16-docosatrienoyl-CoA + 0.0005 12,15,18,21-tetracosatetraenoyl-CoA + 0.0005 13,16,19-docosatrienoyl-CoA + 0.0005 5-tetradecenoyl-CoA + 0.0327 7-hexadecenoyl-CoA + 0.0005 9-eicosenoyl-CoA + 0.0005 9-heptadecenoyl-CoA + 0.2125 arachidonyl-CoA + 0.0285 cis-vaccenoyl-CoA + 0.0411 dihomo-gamma-linolenoyl-CoA + 0.0005 docosanoyl-CoA + 0.0005 eicosanoyl-CoA + 0.0011 gamma-linolenoyl-CoA + 0.0005 heneicosanoyl-CoA + 0.0005 heptadecanoyl-CoA + 0.0005 hexacosanoyl-CoA + 0.0005 hexacosenoyl-CoA + 0.0005 lauroyl-CoA + 0.0166 linolenoyl-CoA + 0.1312 linoleoyl-CoA + 0.0319 myristoyl-CoA + 0.0005 nonadecanoyl-CoA + 0.0619 oleoyl-CoA + 0.0005 palmitoleoyl-CoA + 0.1243 palmitoyl-CoA + 0.0005 pentadecanoyl-CoA + 0.1983 stearoyl-CoA + 0.0005 tetracosanoyl-CoA + 0.0005 tricosanoyl-CoA + 0.0005 tridecanoyl-CoA -> acyl-CoA-LD-PE pool (liver tissue)  (cytosol)
   Evidence: PMID 16137926

43. HMR_0550
   0.0005 (10Z)-heptadecenoyl-CoA + 0.0005 (11Z)-docosenoyl-CoA + 0.0005 (11Z)-eicosenoyl-CoA + 0.0005 (11Z,14Z)-eicosadienoyl-CoA + 0.0005 (11Z,14Z,17Z)-eicosatrienoyl-CoA + 0.0005 (13Z)-docosenoyl-CoA + 0.0005 (13Z)-eicosenoyl-CoA + 0.0005 (13Z)-octadecenoyl-CoA + 0.0005 (13Z,16Z)-docosadienoyl-CoA + 0.0005 (15Z)-tetracosenoyl-CoA + 0.0055 (4Z,7Z,10Z,13Z,16Z)-docosapentaenoyl-CoA + 0.0931 (4Z,7Z,10Z,13Z,16Z,19Z)-docosahexaenoyl-CoA + 0.0005 (5Z,8Z,11Z)-eicosatrienoyl-CoA + 0.0286 (5Z,8Z,11Z,14Z,17Z)-eicosapentaenoyl-CoA + 0.0005 (6Z,9Z)-octadecadienoyl-CoA + 0.0025 (6Z,9Z,12Z,15Z)-octadecatetraenoyl-CoA + 0.0005 (6Z,9Z,12Z,15Z,18Z)-tetracosapentaenoyl-CoA + 0.0005 (6Z,9Z,12Z,15Z,18Z,21Z)-tetracosahexaenoyl-CoA + 0.0005 (7Z)-octadecenoyl-CoA + 0.0005 (7Z)-tetradecenoyl-CoA + 0.0043 (7Z,10Z,13Z,16Z)-docosatetraenoyl-CoA + 0.0329 (7Z,10Z,13Z,16Z,19Z)-docosapentaenoyl-CoA + 0.0005 (8Z,11Z)-eicosadienoyl-CoA + 0.0174 (8Z,11Z,14Z,17Z)-eicosatetraenoyl-CoA + 0.0005 (9E)-octadecenoyl-CoA + 0.0005 (9E)-tetradecenoyl-CoA + 0.0005 (9Z,12Z,15Z,18Z)-tetracosatetraenoyl-CoA + 0.0005 (9Z,12Z,15Z,18Z,21Z)-tetracosapentaenoyl-CoA + 0.0005 10,13,16,19-docosatetraenoyl-CoA + 0.0005 10,13,16-docosatrienoyl-CoA + 0.0005 12,15,18,21-tetracosatetraenoyl-CoA + 0.0005 13,16,19-docosatrienoyl-CoA + 0.0005 5-tetradecenoyl-CoA + 0.0058 7-hexadecenoyl-CoA + 0.0005 9-eicosenoyl-CoA + 0.0005 9-heptadecenoyl-CoA + 0.2005 arachidonyl-CoA + 0.0131 cis-vaccenoyl-CoA + 0.0089 dihomo-gamma-linolenoyl-CoA + 0.0005 docosanoyl-CoA + 0.0005 eicosanoyl-CoA + 0.0011 gamma-linolenoyl-CoA + 0.0005 heneicosanoyl-CoA + 0.0005 heptadecanoyl-CoA + 0.0005 hexacosanoyl-CoA + 0.0005 hexacosenoyl-CoA + 0.0005 lauroyl-CoA + 0.0035 linolenoyl-CoA + 0.0177 linoleoyl-CoA + 0.0055 myristoyl-CoA + 0.0005 nonadecanoyl-CoA + 0.0323 oleoyl-CoA + 0.0005 palmitoleoyl-CoA + 0.0337 palmitoyl-CoA + 0.0005 pentadecanoyl-CoA + 0.4731 stearoyl-CoA + 0.0005 tetracosanoyl-CoA + 0.0005 tricosanoyl-CoA + 0.0005 tridecanoyl-CoA -> acyl-CoA-LD-PS pool (liver tissue)  (cytosol)
   Evidence: PMID 16137927

44. HMR_0551
   0.0005 (10Z)-heptadecenoyl-CoA + 0.0005 (11Z)-docosenoyl-CoA + 0.0005 (11Z)-eicosenoyl-CoA + 0.0005 (11Z,14Z)-eicosadienoyl-CoA + 0.0005 (11Z,14Z,17Z)-eicosatrienoyl-CoA + 0.0005 (13Z)-docosenoyl-CoA + 0.0005 (13Z)-eicosenoyl-CoA + 0.0005 (13Z)-octadecenoyl-CoA + 0.0005 (13Z,16Z)-docosadienoyl-CoA + 0.0005 (15Z)-tetracosenoyl-CoA + 0.0124 (4Z,7Z,10Z,13Z,16Z)-docosapentaenoyl-CoA + 0.0269 (4Z,7Z,10Z,13Z,16Z,19Z)-docosahexaenoyl-CoA + 0.0005 (5Z,8Z,11Z)-eicosatrienoyl-CoA + 0.0043 (5Z,8Z,11Z,14Z,17Z)-eicosapentaenoyl-CoA + 0.0005 (6Z,9Z)-octadecadienoyl-CoA + 0.0027 (6Z,9Z,12Z,15Z)-octadecatetraenoyl-CoA + 0.0005 (6Z,9Z,12Z,15Z,18Z)-tetracosapentaenoyl-CoA + 0.0005 (6Z,9Z,12Z,15Z,18Z,21Z)-tetracosahexaenoyl-CoA + 0.0005 (7Z)-octadecenoyl-CoA + 0.0005 (7Z)-tetradecenoyl-CoA + 0.0031 (7Z,10Z,13Z,16Z)-docosatetraenoyl-CoA + 0.0101 (7Z,10Z,13Z,16Z,19Z)-docosapentaenoyl-CoA + 0.0005 (8Z,11Z)-eicosadienoyl-CoA + 0.0179 (8Z,11Z,14Z,17Z)-eicosatetraenoyl-CoA + 0.0005 (9E)-octadecenoyl-CoA + 0.0005 (9E)-tetradecenoyl-CoA + 0.0005 (9Z,12Z,15Z,18Z)-tetracosatetraenoyl-CoA + 0.0005 (9Z,12Z,15Z,18Z,21Z)-tetracosapentaenoyl-CoA + 0.0005 10,13,16,19-docosatetraenoyl-CoA + 0.0005 10,13,16-docosatrienoyl-CoA + 0.0005 12,15,18,21-tetracosatetraenoyl-CoA + 0.0005 13,16,19-docosatrienoyl-CoA + 0.0005 5-tetradecenoyl-CoA + 0.0053 7-hexadecenoyl-CoA + 0.0005 9-eicosenoyl-CoA + 0.0005 9-heptadecenoyl-CoA + 0.2118 arachidonyl-CoA + 0.0266 cis-vaccenoyl-CoA + 0.0228 dihomo-gamma-linolenoyl-CoA + 0.0005 docosanoyl-CoA + 0.0005 eicosanoyl-CoA + 0.0012 gamma-linolenoyl-CoA + 0.0005 heneicosanoyl-CoA + 0.0005 heptadecanoyl-CoA + 0.0005 hexacosanoyl-CoA + 0.0005 hexacosenoyl-CoA + 0.0005 lauroyl-CoA + 0.0019 linolenoyl-CoA + 0.0678 linoleoyl-CoA + 0.0056 myristoyl-CoA + 0.0005 nonadecanoyl-CoA + 0.136 oleoyl-CoA + 0.0005 palmitoleoyl-CoA + 0.0678 palmitoyl-CoA + 0.0005 pentadecanoyl-CoA + 0.3553 stearoyl-CoA + 0.0005 tetracosanoyl-CoA + 0.0005 tricosanoyl-CoA + 0.0005 tridecanoyl-CoA -> acyl-CoA-LD-PI pool (liver tissue)  (cytosol)
   Evidence: PMID 16137928

45. HMR_0552
   0.002 (10Z)-heptadecenoyl-CoA + 0.002 (11Z)-docosenoyl-CoA + 0.002 (11Z)-eicosenoyl-CoA + 0.002 (11Z,14Z)-eicosadienoyl-CoA + 0.002 (11Z,14Z,17Z)-eicosatrienoyl-CoA + 0.002 (13Z)-docosenoyl-CoA + 0.002 (13Z)-eicosenoyl-CoA + 0.002 (13Z)-octadecenoyl-CoA + 0.002 (13Z,16Z)-docosadienoyl-CoA + 0.002 (15Z)-tetracosenoyl-CoA + 0.002 (4Z,7Z,10Z,13Z,16Z)-docosapentaenoyl-CoA + 0.003 (4Z,7Z,10Z,13Z,16Z,19Z)-docosahexaenoyl-CoA + 0.002 (5Z,8Z,11Z)-eicosatrienoyl-CoA + 0.0068 (5Z,8Z,11Z,14Z,17Z)-eicosapentaenoyl-CoA + 0.002 (6Z,9Z)-octadecadienoyl-CoA + 0.002 (6Z,9Z,12Z,15Z)-octadecatetraenoyl-CoA + 0.002 (6Z,9Z,12Z,15Z,18Z)-tetracosapentaenoyl-CoA + 0.002 (6Z,9Z,12Z,15Z,18Z,21Z)-tetracosahexaenoyl-CoA + 0.002 (7Z)-octadecenoyl-CoA + 0.002 (7Z)-tetradecenoyl-CoA + 0.002 (7Z,10Z,13Z,16Z)-docosatetraenoyl-CoA + 0.002 (7Z,10Z,13Z,16Z,19Z)-docosapentaenoyl-CoA + 0.002 (8Z,11Z)-eicosadienoyl-CoA + 0.002 (8Z,11Z,14Z,17Z)-eicosatetraenoyl-CoA + 0.002 (9E)-octadecenoyl-CoA + 0.002 (9E)-tetradecenoyl-CoA + 0.002 (9Z,12Z,15Z,18Z)-tetracosatetraenoyl-CoA + 0.002 (9Z,12Z,15Z,18Z,21Z)-tetracosapentaenoyl-CoA + 0.002 10,13,16,19-docosatetraenoyl-CoA + 0.002 10,13,16-docosatrienoyl-CoA + 0.002 12,15,18,21-tetracosatetraenoyl-CoA + 0.002 13,16,19-docosatrienoyl-CoA + 0.002 5-tetradecenoyl-CoA + 0.0358 7-hexadecenoyl-CoA + 0.002 9-eicosenoyl-CoA + 0.002 9-heptadecenoyl-CoA + 0.0136 arachidonyl-CoA + 0.0453 cis-vaccenoyl-CoA + 0.002 dihomo-gamma-linolenoyl-CoA + 0.002 docosanoyl-CoA + 0.002 eicosanoyl-CoA + 0.002 gamma-linolenoyl-CoA + 0.002 heneicosanoyl-CoA + 0.002 heptadecanoyl-CoA + 0.002 hexacosanoyl-CoA + 0.002 hexacosenoyl-CoA + 0.002 lauroyl-CoA + 0.0075 linolenoyl-CoA + 0.025 linoleoyl-CoA + 0.011 myristoyl-CoA + 0.002 nonadecanoyl-CoA + 0.061 oleoyl-CoA + 0.002 palmitoleoyl-CoA + 0.557 palmitoyl-CoA + 0.002 pentadecanoyl-CoA + 0.138 stearoyl-CoA + 0.002 tetracosanoyl-CoA + 0.002 tricosanoyl-CoA + 0.002 tridecanoyl-CoA -> acyl-CoA-LD-SM pool (liver tissue)  (cytosol)
   Evidence: PMID 16137929

46. HMR_0553
   0.0001 (10Z)-heptadecenoyl-CoA + 0.0001 (11Z)-docosenoyl-CoA + 0.0001 (11Z)-eicosenoyl-CoA + 0.0001 (11Z,14Z)-eicosadienoyl-CoA + 0.0001 (11Z,14Z,17Z)-eicosatrienoyl-CoA + 0.0001 (13Z)-docosenoyl-CoA + 0.0001 (13Z)-eicosenoyl-CoA + 0.0001 (13Z)-octadecenoyl-CoA + 0.0001 (13Z,16Z)-docosadienoyl-CoA + 0.0001 (15Z)-tetracosenoyl-CoA + 0.0016 (4Z,7Z,10Z,13Z,16Z)-docosapentaenoyl-CoA + 0.0081 (4Z,7Z,10Z,13Z,16Z,19Z)-docosahexaenoyl-CoA + 0.0001 (5Z,8Z,11Z)-eicosatrienoyl-CoA + 0.0003 (5Z,8Z,11Z,14Z,17Z)-eicosapentaenoyl-CoA + 0.0001 (6Z,9Z)-octadecadienoyl-CoA + 0.0025 (6Z,9Z,12Z,15Z)-octadecatetraenoyl-CoA + 0.0001 (6Z,9Z,12Z,15Z,18Z)-tetracosapentaenoyl-CoA + 0.0001 (6Z,9Z,12Z,15Z,18Z,21Z)-tetracosahexaenoyl-CoA + 0.0001 (7Z)-octadecenoyl-CoA + 0.0001 (7Z)-tetradecenoyl-CoA + 0.0032 (7Z,10Z,13Z,16Z)-docosatetraenoyl-CoA + 0.0018 (7Z,10Z,13Z,16Z,19Z)-docosapentaenoyl-CoA + 0.0001 (8Z,11Z)-eicosadienoyl-CoA + 0.0001 (8Z,11Z,14Z,17Z)-eicosatetraenoyl-CoA + 0.0001 (9E)-octadecenoyl-CoA + 0.0001 (9E)-tetradecenoyl-CoA + 0.0001 (9Z,12Z,15Z,18Z)-tetracosatetraenoyl-CoA + 0.0001 (9Z,12Z,15Z,18Z,21Z)-tetracosapentaenoyl-CoA + 0.0001 10,13,16,19-docosatetraenoyl-CoA + 0.0001 10,13,16-docosatrienoyl-CoA + 0.0001 12,15,18,21-tetracosatetraenoyl-CoA + 0.0001 13,16,19-docosatrienoyl-CoA + 0.0001 5-tetradecenoyl-CoA + 0.0229 7-hexadecenoyl-CoA + 0.0001 9-eicosenoyl-CoA + 0.0001 9-heptadecenoyl-CoA + 0.0521 arachidonyl-CoA + 0.0217 cis-vaccenoyl-CoA + 0.0023 dihomo-gamma-linolenoyl-CoA + 0.0001 docosanoyl-CoA + 0.0001 eicosanoyl-CoA + 0.003 gamma-linolenoyl-CoA + 0.0001 heneicosanoyl-CoA + 0.0001 heptadecanoyl-CoA + 0.0001 hexacosanoyl-CoA + 0.0001 hexacosenoyl-CoA + 0.0001 lauroyl-CoA + 0.0119 linolenoyl-CoA + 0.281 linoleoyl-CoA + 0.0024 myristoyl-CoA + 0.0001 nonadecanoyl-CoA + 0.4226 oleoyl-CoA + 0.0001 palmitoleoyl-CoA + 0.12 palmitoyl-CoA + 0.0001 pentadecanoyl-CoA + 0.0384 stearoyl-CoA + 0.0001 tetracosanoyl-CoA + 0.0001 tricosanoyl-CoA + 0.0001 tridecanoyl-CoA -> acyl-CoA-bile-PC pool  (cytosol)
   Evidence: PMID 3111757

47. cholesterol-ester pool formation and breakdown
   cholesterol-ester pool <-> 0.0004 cholesterol-ester-10,13,16,19-docosa + 0.0004 cholesterol-ester-10,13,16-docosa + 0.0004 cholesterol-ester-10-hepta + 0.0004 cholesterol-ester-11,14,17-eico + 0.0004 cholesterol-ester-11,14-eicosa + 0.0004 cholesterol-ester-11-docose + 0.0004 cholesterol-ester-11-eico + 0.0004 cholesterol-ester-12,15,18,21-tetracosa + 0.0004 cholesterol-ester-13,16,19-doco + 0.0004 cholesterol-ester-13,16-docosa + 0.0004 cholesterol-ester-13-docose + 0.0004 cholesterol-ester-13-eicose + 0.0004 cholesterol-ester-13-octade + 0.0004 cholesterol-ester-15-tetra + 0.0278 cholesterol-ester-4,7,10,13,16,19-doco + 0.0038 cholesterol-ester-4,7,10,13,16-docosa + 0.0116 cholesterol-ester-5,8,11,14,17-eico + 0.0004 cholesterol-ester-5,8,11-eico + 0.0004 cholesterol-ester-5-tetra + 0.0004 cholesterol-ester-6,9,12,15,18,21-tetra + 0.0004 cholesterol-ester-6,9,12,15,18-tetraco + 0.0025 cholesterol-ester-6,9,12,15-octa + 0.0004 cholesterol-ester-6,9-octa + 0.0059 cholesterol-ester-7,10,13,16,19-docosa + 0.0014 cholesterol-ester-7,10,13,16-docosa + 0.0004 cholesterol-ester-7-hexa + 0.0004 cholesterol-ester-7-octade + 0.0004 cholesterol-ester-7-tetrade + 0.0115 cholesterol-ester-8,11,14,17-eico + 0.0004 cholesterol-ester-8,11-eico + 0.0004 cholesterol-ester-9,12,15,18,21-tetra + 0.0004 cholesterol-ester-9,12,15,18-tetraco + 0.0004 cholesterol-ester-9-eicose + 0.0004 cholesterol-ester-9-heptade + 0.0004 cholesterol-ester-9-octa + 0.0004 cholesterol-ester-9-tetrade + 0.1083 cholesterol-ester-arach + 0.025 cholesterol-ester-cis-vac + 0.0215 cholesterol-ester-dihomo-gamma + 0.0004 cholesterol-ester-docosa + 0.0004 cholesterol-ester-eico + 0.0029 cholesterol-ester-gamma-lin + 0.0004 cholesterol-ester-heneico + 0.0004 cholesterol-ester-hepta + 0.0004 cholesterol-ester-hexacosa + 0.0004 cholesterol-ester-hexecose + 0.0004 cholesterol-ester-laur + 0.1915 cholesterol-ester-lin + 0.0084 cholesterol-ester-linolen + 0.0133 cholesterol-ester-myrist + 0.0004 cholesterol-ester-nanode + 0.1545 cholesterol-ester-ol + 0.222 cholesterol-ester-palm + 0.0219 cholesterol-ester-palmn + 0.0004 cholesterol-ester-penta + 0.1498 cholesterol-ester-stea + 0.0004 cholesterol-ester-tetraco + 0.0004 cholesterol-ester-trico + 0.0004 cholesterol-ester-tridec  (endoplasmic reticulum)

48. HMR_0031
   0.19 1,2-diacylglycerol-LD-TAG pool + 0.0014 1-acyl-PE pool + 0.0024 1-radyl-2-acyl-sn-glycero-3-phosphocholine + 0.0006 2-lysolecithin pool + 0.005 cholesterol + 0.34 cholesterol-ester pool + 0.0008 O-1-alk-1-enyl-2-acyl-sn-glycero-3-phosphoethanolamine + 0.0092 PC-LD pool + 0.0034 PE-LD pool + 0.0016 PI pool + 0.0002 PS-LD pool + 0.0004 SM pool + 0.44 TAG-LD pool + 0.005 fatty acid pool -> lipid droplet  (cytosol)
   Genes: PLIN1 or PLIN3 or CIDEA or FITM2 or BSCL2 or FITM1 or PLIN4 or PLIN2

49. HMR_0032
   lipid droplet -> 0.19 1,2-diacylglycerol-LD-TAG pool + 0.0014 1-acyl-PE pool + 0.0024 1-radyl-2-acyl-sn-glycero-3-phosphocholine + 0.0006 2-lysolecithin pool + 0.005 cholesterol + 0.34 cholesterol-ester pool + 0.0008 O-1-alk-1-enyl-2-acyl-sn-glycero-3-phosphoethanolamine + 0.0092 PC-LD pool + 0.0034 PE-LD pool + 0.0016 PI pool + 0.0002 PS-LD pool + 0.0004 SM pool + 0.44 TAG-LD pool + 0.005 fatty acid pool  (cytosol)
   Genes: LOC109269412 or PPP1CB or PPP1CC or PPP1CA or ENSPPRG00000012531 or PRKACB or PRKACA